Urea degradation in Pseudomonas rhizosphaerae

Class: Nitrogen metabolism. Proteins placed by automatic annotation (unreviewed entries).

Sub-pathway: CO(2) and NH(3) from urea (urease route)
Step 1 of 1: urease (EC 3.5.1.5). Genes: ureC (LT40_13840, A0A089YPS5), ureB (LT40_13835, A0A089YVK9), ureA (LT40_13825, A0A089YY53)
  urea + 2 H2O + H(+) = hydrogencarbonate + 2 NH4(+) [RHEA:20557]
